(R,R)-butane-2,3-diol biosynthesis in Photobacterium damselae subsp. damselae CIP 102761

Class: Polyol metabolism. Proteins placed by automatic annotation (unreviewed entries).

Sub-pathway: (R,R)-butane-2,3-diol from pyruvate
Step 2 of 3: acetolactate decarboxylase (EC 4.1.1.5). Genes: VDA_002349 (D0YYI6)
  (2S)-2-acetolactate + H(+) = (R)-acetoin + CO2 [RHEA:21580]
